Organism: Pyrus bretschneideri
Source: PlantRegMap
Method: promoter scan with the factor's binding motif, no further support

Genes with the motif in their promoter (55):
Pbr000230.1 Pbr000683.1 Pbr000926.1 Pbr001531.1 Pbr002375.1 Pbr002835.1 Pbr003388.1 Pbr007391.1 Pbr007887.1 Pbr009275.1 Pbr009492.1 Pbr009687.1 Pbr009921.1 Pbr010645.1 Pbr011218.1 Pbr012098.1 Pbr012107.1 Pbr013530.1 Pbr017014.1 Pbr019241.1 Pbr022864.1 Pbr022914.1 Pbr023181.1 Pbr023245.1 Pbr023470.1
Pbr024304.1 Pbr024403.1 Pbr024443.1 Pbr024982.1 Pbr025685.1 Pbr026764.1 Pbr026905.1 Pbr026977.1 Pbr028825.1 Pbr030852.1 Pbr030899.1 Pbr031047.1 Pbr031126.1 Pbr031967.1 Pbr032427.1 Pbr032724.1 Pbr034206.1 Pbr035197.1 Pbr036353.1 Pbr036460.1 Pbr036788.1 Pbr037817.1 Pbr038093.1 Pbr038878.1 Pbr039286.1
Pbr040091.1 Pbr040956.1 Pbr041471.1 Pbr041748.1 Pbr042219.1

Regulon: Pbr036239.1 targets
